L-histidine biosynthesis in Mycoplasma anserisalpingitidis

Class: Amino-acid biosynthesis. Proteins placed by automatic annotation (unreviewed entries).

Sub-pathway: L-histidine from 5-phospho-alpha-D-ribose 1-diphosphate
Step 8 of 9: histidinol-phosphatase (EC 3.1.3.15). Genes: FRW55_01460 (A0A5B8K7G5)
  L-histidinol phosphate + H2O = L-histidinol + phosphate [RHEA:14465]
